Protein modification > phosphorylation > TKL protein kinase superfamily > LRR-VI protein kinase families
Davidia involucrata, MapMan bin assignment (PLAZA 5.0)

Identifier: 18.4.1.6
Parent bin: Protein modification > phosphorylation > TKL protein kinase superfamily
Child terms with annotated genes: Protein modification > phosphorylation > TKL protein kinase superfamily > LRR-VI protein kinase families > protein kinase (LRR-VI-1) (5); Protein modification > phosphorylation > TKL protein kinase superfamily > LRR-VI protein kinase families > protein kinase (LRR-VI-2) (6)

Protein modification > phosphorylation > TKL protein kinase superfamily > LRR-VI protein kinase families > protein kinase (LRR-VI-1) (5):
Dinv04775 Dinv11155 Dinv34212 Dinv25672 Dinv24969

Protein modification > phosphorylation > TKL protein kinase superfamily > LRR-VI protein kinase families > protein kinase (LRR-VI-2) (6):
Dinv09652, Dinv10594, Dinv16787, Dinv28674, Dinv38956, Dinv40693
